# Amino sugar and nucleotide sugar metabolism - Mycoplasmopsis californica ST-6
KEGG pathway mcr00520
Organism: Mycoplasmopsis californica ST-6 (Prokaryotes > Bacteria > Mycoplasmatota > Mycoplasmopsis)
The steps and any description are KEGG's general ones. This genome's genes are matched to them by orthology.
Class: Metabolism > Glycan biosynthesis and metabolism

[UDP-Glc biosynthesis, Glc => UDP-Glc (module M00549, partly present)]
1) alpha-D-Glucose => alpha-D-Glucose 6-phosphate. Reaction R01786 or R02189. No gene is listed for this step.
2) alpha-D-Glucose 6-phosphate <=> D-Glucose 1-phosphate. D-Glucose 1-phosphate <=> alpha-D-Glucose 6-phosphate (R00959, EC 5.4.2.2). Catalysed by phosphoglucomutase: manB (MCFN_00695).
3) D-Glucose 1-phosphate <=> UDP-glucose. UTP + D-Glucose 1-phosphate <=> Diphosphate + UDP-glucose (R00289, EC 2.7.7.9). Catalysed by UTP--glucose-1-phosphate uridylyltransferase: gtaB (MCFN_02905).

[Further reactions]
  alpha-D-Glucose 6-phosphate <=> beta-D-Fructose 6-phosphate (R02740, EC 5.3.1.9). Catalysed by glucose-6-phosphate isomerase: pgiB-2 (MCFN_01365), pgiB-1 (MCFN_01370).
  alpha-D-Glucose 6-phosphate <=> D-Fructose 6-phosphate (R13199, EC 5.3.1.9). Catalysed by glucose-6-phosphate isomerase: pgiB-2, pgiB-1.
